MapMan bin: Enzyme classification > EC_6 ligases > EC_6.2 ligase forming carbon-sulfur bond
Species: Citrus clementina
Database: MapMan bin assignment (PLAZA 5.0)
Identifier: 50.6.2
Parent bin: Enzyme classification > EC_6 ligases

Genes assigned to this bin (3):
- LOC18045992 (long chain acyl-CoA synthetase 4)
- LOC18035469 (long chain acyl-CoA synthetase 2)
- LOC18050134 (long chain acyl-CoA synthetase 1)
